Organism: Marchantia polymorpha
Source: MpolymorphaCyc enzyme list, placed on PMN pathways by enzyme name (computationally predicted pathway/genome database)

Reaction steps:
1. 2 H+ + urea + H2O => 2 ammonium + CO2 (EC 3.5.1.5)
   enzyme: urease, encoded by Mapoly0026s0042

Genes (1): Mapoly0026s0042

Pathway name: urea degradation II

Identifier: PWY-5704
Pathway class: Urea Degradation
Evidence in the reference record: computational

Summary (from the reference record of this pathway):
Many organisms possess enzymes for the transformation of urea into ammonia and CO2. and urea carboxylase, respectively. urease catalyzes the ATP independent cleavage of the amide bonds of urea, forming ammonia and CO2 in a single step. Ureases have been described in plants, fungi, and bacteria, and have been extensively characterized. This enzyme is nickel dependent, and a number of accessory proteins are necessary for formation of the active enzyme [PMID 12896998, 17205208]. The enzyme is particularly important for the human pathogen Helicobacter pylori, which uses ammonia production by urease for raising the pH in its microenvironment, as well as for controlling the pH homeostasis within the cell [PMID 17464061]. In that organism, urease accounts for 10–15% of the total protein content of the cell [PMID 9155571]. The other route of urea conversion, catalyzed by urea carboxylase, has been reported for yeast, algae [PMID 5679987, 4556303, 6753831] and some bacteria [PMID 15090492]. It is described in urea degradation I.
